Nucleotide Salvage Pathway in Thermus filiformis ATCC 43280
Subsystem of EMBL GEMs Thermus filiformis ATCC 43280, a genome-scale metabolic model of Thermus filiformis ATCC 43280. It holds 84 reactions and 41 genes.
The model file names no subsystems; reactions are grouped by the subsystem or pathway that their identifiers have in BiGG, VMH, KEGG or MetaCyc, so a group may be only a fragment of its pathway.

- AMP + ATP <-> 2 ADP in the cytosol. Adenylate kinase (EC 2.7.4.3), encoded by WP_038061207.1.
- AMP + GTP <-> ADP + GDP in the cytosol. Adentylate kinase (GTP) (EC 2.7.4.4), encoded by WP_038061207.1.
- ATP + H+ + H2O -> ITP + Ammonium in the cytosol. ATP amine hydrolysis (spontaneous) (EC 3.5.4.18), spontaneous (no gene).
- AMP + ITP <-> ADP + IDP in the cytosol. Adentylate kinase (ITP), encoded by WP_038061207.1.
- H2O + ITP -> H+ + IMP + Diphosphate in the cytosol. Nucleoside triphosphate pyrophosphorylase (itp) (EC 3.6.1.8), encoded by WP_038064129.1 or WP_082077914.1.
- Cytosine + H+ + H2O -> Ammonium + Uracil in the cytosol. Cytosine deaminase (EC 3.5.4.1), encoded by WP_082077909.1.
- Deoxyuridine + Phosphate <-> 2-Deoxy-D-ribose 1-phosphate + Uracil in the cytosol. Deoxyuridine phosphorylase (EC 2.4.2.4), encoded by WP_038060786.1 or WP_045246224.1.
- Deoxyadenosine + Phosphate <-> 2-Deoxy-D-ribose 1-phosphate + Adenine in the cytosol. Purine-nucleoside phosphorylase (Deoxyadenosine) (EC 2.4.2.1), encoded by WP_038060786.1 or WP_038061975.1.
- Deoxyguanosine + Phosphate <-> 2-Deoxy-D-ribose 1-phosphate + Guanine in the cytosol. Purine-nucleoside phosphorylase (Deoxyguanosine) (EC 2.4.2.4), encoded by WP_038060786.1 or WP_038061975.1.
- Deoxyinosine + Phosphate <-> 2-Deoxy-D-ribose 1-phosphate + Hypoxanthine in the cytosol. Purine-nucleoside phosphorylase (Deoxyinosine) (EC 2.4.2.4), encoded by WP_038060786.1 or WP_038061975.1.
- Phosphate + Thymidine <-> 2-Deoxy-D-ribose 1-phosphate + Thymine in the cytosol. Thymidine phosphorylase (EC 2.4.2.4), encoded by WP_045246224.1.
- Hypoxanthine + 5-Phospho-alpha-D-ribose 1-diphosphate -> IMP + Diphosphate in the cytosol. Hypoxanthine phosphoribosyltransferase (Hypoxanthine) (EC 2.4.2.8), encoded by WP_038064589.1.
- Inosine + Phosphate <-> Hypoxanthine + Alpha-D-Ribose 1-phosphate in the cytosol. Purine-nucleoside phosphorylase (Inosine) (EC 2.4.2.15), encoded by WP_038060786.1 or WP_038061975.1.
- Adenosine + Phosphate <-> Adenine + Alpha-D-Ribose 1-phosphate in the cytosol. Purine-nucleoside phosphorylase (Adenosine) (EC 2.4.2.1), encoded by WP_038060786.1 or WP_038061975.1.
- Adenine + H+ + H2O -> Hypoxanthine + Ammonium in the cytosol. Adenine deaminase (EC 3.5.4.2), encoded by WP_045246501.1.
- Adenine + 5-Phospho-alpha-D-ribose 1-diphosphate -> AMP + Diphosphate in the cytosol. Adenine phosphoribosyltransferase (EC 2.4.2.8), encoded by WP_038060764.1.
- Guanosine + Phosphate <-> Guanine + Alpha-D-Ribose 1-phosphate in the cytosol. Purine-nucleoside phosphorylase (Guanosine) (EC 2.4.2.15), encoded by WP_038060786.1 or WP_038061975.1.
- Guanine + 5-Phospho-alpha-D-ribose 1-diphosphate -> GMP + Diphosphate in the cytosol. Guanine phosphoribosyltransferase (EC 2.4.2.8), encoded by WP_038060764.1 or WP_038064589.1.
- ATP + GMP <-> ADP + GDP in the cytosol. Guanylate kinase (GMP:ATP) (EC 2.7.4.8), encoded by WP_038062424.1.
- GMP + H2O -> Guanosine + Phosphate in the cytosol. 5'-nucleotidase (GMP) (EC 3.1.3.5), encoded by WP_038060219.1.
- Phosphate + Xanthosine <-> Alpha-D-Ribose 1-phosphate + Xanthine in the cytosol. Purine-nucleoside phosphorylase (Xanthosine) (EC 2.4.2.1), encoded by WP_038060786.1 or WP_038061975.1.
- Phosphate + Uridine <-> Alpha-D-Ribose 1-phosphate + Uracil in the cytosol. Pyrimidine-nucleoside phosphorylase (uracil) (EC 2.4.2.3), encoded by WP_045246224.1.
- 5-Phospho-alpha-D-ribose 1-diphosphate + Uracil -> Diphosphate + UMP in the cytosol. Uracil phosphoribosyltransferase (EC 2.4.2.9), encoded by WP_038064680.1 or WP_038065045.1.
- H2O + UMP -> Phosphate + Uridine in the cytosol. 5'-nucleotidase (UMP) (EC 3.1.3.5), encoded by WP_038060219.1 or WP_038065206.1 or WP_038065378.1.
- ATP + Uridine -> ADP + H+ + UMP in the cytosol. Uridine kinase  ATPUridine (EC 2.7.1.48), encoded by WP_038060659.1.
- ATP + UMP <-> ADP + UDP in the cytosol. UMP kinase (EC 2.7.4.4), encoded by WP_038060272.1 or WP_038066893.1.
- GTP + Uridine -> GDP + H+ + UMP in the cytosol. Uridine kinase (GTP:Uridine) (EC 2.7.1.48), encoded by WP_038060659.1.
- ATP + CMP <-> ADP + CDP in the cytosol. Cytidylate kinase (CMP) (EC 2.7.4.25), encoded by WP_038060272.1 or WP_038066893.1.
- ATP + CDP <-> ADP + CTP in the cytosol. Nucleoside-diphosphate kinase (ATP:CDP) (EC 2.7.4.6), encoded by WP_038062006.1.
- CTP + H2O -> CMP + H+ + Diphosphate in the cytosol. Nucleoside triphosphate pyrophosphorylase (ctp) (EC 3.6.1.8), encoded by WP_038063882.1 or WP_082077914.1.
- CDP + H+ + Phosphoenolpyruvate -> CTP + Pyruvate in the cytosol. Pyruvate kinase(4) (EC 2.7.1.40), encoded by WP_038062633.1.
- CDP + Reduced thioredoxin -> DCDP + H2O + Oxidized thioredoxin in the cytosol. Ribonucleoside-diphosphate reductase (CDP) (EC 1.17.4.1), encoded by WP_038060772.1 or WP_038064198.1 or WP_038066563.1.
- ATP + DCMP <-> ADP + DCDP in the cytosol. Cytidylate kinase (dCMP) (EC 2.7.4.25), encoded by WP_038060272.1 or WP_038066893.1.
- ATP + DCDP <-> ADP + DCTP in the cytosol. Nucleoside-diphosphate kinase (ATP:dCDP) (EC 2.7.4.6), encoded by WP_038062006.1.
- DCTP + H+ + H2O -> DUTP + Ammonium in the cytosol. DCTP deaminase (EC 3.5.4.13), encoded by WP_038062857.1.
- DUTP + H2O -> DUMP + H+ + Diphosphate in the cytosol. DUTP diphosphatase (EC 3.6.1.23), encoded by WP_045246169.1 or WP_082077914.1.
- DUMP + H2O -> Deoxyuridine + Phosphate in the cytosol. 5'-nucleotidase (dUMP) (EC 3.1.3.89), encoded by WP_038060219.1 or WP_038065206.1 or WP_038065378.1.
- ATP + Deoxyuridine -> ADP + DUMP + H+ in the cytosol. Deoxyuridine kinase (ATP:Deoxyuridine) (EC 2.7.1.21), encoded by WP_038060687.1.
- DUMP + 5,10-Methylenetetrahydrofolate -> 7,8-Dihydrofolate + DTMP in the cytosol. Thymidylate synthase (EC 2.1.1.45), encoded by WP_045246471.1.
- ATP + DTMP <-> ADP + DTDP in the cytosol. DTMP kinase (EC 2.7.4.9), encoded by WP_038060737.1.
- ATP + DTDP <-> ADP + DTTP in the cytosol. Nucleoside-diphosphate kinase (ATP:dTDP) (EC 2.7.4.6), encoded by WP_038062006.1.
- DTTP + H2O -> DTMP + H+ + Diphosphate in the cytosol. Nucleoside triphosphate pyrophosphorylase (dttp) (EC 3.6.1.19), encoded by WP_045246169.1 or WP_082077914.1.
- DTMP + H2O -> Phosphate + Thymidine in the cytosol. 5'-nucleotidase (dTMP) (EC 3.1.3.89), encoded by WP_038060219.1 or WP_038065206.1 or WP_038065378.1.
- ATP + Thymidine -> ADP + DTMP + H+ in the cytosol. Thymidine kinase (ATP:thymidine) (EC 2.7.1.21), encoded by WP_038060687.1.
- ATP + DUMP <-> ADP + DUDP in the cytosol. Uridylate kinase (dUMP) (EC 2.7.4.9), encoded by WP_038060272.1 or WP_038060737.1 or WP_038066893.1.
- ATP + DUDP <-> ADP + DUTP in the cytosol. Nucleoside-diphosphate kinase (ATP:dUDP) (EC 2.7.4.6), encoded by WP_038062006.1.
- DCTP + H2O -> DCMP + H+ + Diphosphate in the cytosol. Nucleoside triphosphate pyrophosphorylase (dctp) (EC 3.6.1.65), encoded by WP_038063882.1 or WP_045246169.1 or WP_082077914.1.
- DCMP + H2O -> Deoxycytidine + Phosphate in the cytosol. 5'-nucleotidase (dCMP) (EC 3.1.3.89), encoded by WP_038060219.1.
- Deoxycytidine + H+ + H2O -> Deoxyuridine + Ammonium in the cytosol. Deoxycytidine deaminase (EC 3.5.4.5), encoded by WP_045246275.1.
- 2 GTP -> 2 Diphosphate + Cyclic diguanosine monophosphate in the cytosol. Diguanylate cyclase, encoded by WP_038060464.1 or WP_038065875.1 or WP_038067192.1 or WP_045245943.1 or WP_045246291.1.
- GTP + 2 H2O -> GMP + 2 H+ + 2 Phosphate in the cytosol. GTP diphosphohydrolase (EC 3.6.1.5), encoded by WP_038062559.1.
- GTP + H+ + H2O -> Ammonium + XTP in the cytosol. GTP amine hydrolysis (spontaneous), spontaneous (no gene).
- H2O + XTP -> H+ + Diphosphate + Xanthosine 5'-phosphate in the cytosol. Nucleoside triphosphate pyrophosphorylase (xtp) (EC 3.6.1.66), encoded by WP_038064129.1.
- H2O + Xanthosine 5'-phosphate -> Phosphate + Xanthosine in the cytosol. 5'-nucleotidase (XMP) (EC 3.1.3.5), encoded by WP_038060219.1.
- H2O + 5-Phosphoguanylyl(3->5)guanosine -> 2 GMP + H+ in the cytosol. Linear diguanylate phosphodiesterase, no gene assigned.
- ATP + GDP <-> ADP + GTP in the cytosol. Nucleoside-diphosphate kinase (ATP:GDP) (EC 2.7.4.6), encoded by WP_038062006.1.
- ATP + UDP <-> ADP + UTP in the cytosol. Nucleoside-diphosphate kinase (ATP:UDP) (EC 2.7.4.6), encoded by WP_038062006.1.
- H2O + UTP -> H+ + Diphosphate + UMP in the cytosol. Nucleoside triphosphate pyrophosphorylase (utp) (EC 3.6.1.8), encoded by WP_082077914.1.
- ATP + H+ + Nicotinate D-ribonucleotide <-> Deamino-NAD+ + Diphosphate in the cytosol. Nicotinate-nucleotide adenylyltransferase (EC 2.7.7.18), encoded by WP_038067622.1.
- CMP + H2O -> Cytidine + Phosphate in the cytosol. 5'-nucleotidase (CMP) (EC 3.1.3.91), encoded by WP_038060219.1.
- Cytidine + H+ + H2O -> Ammonium + Uridine in the cytosol. Cytidine deaminase (EC 3.5.4.5), encoded by WP_045246275.1.
- ATP + Cytidine -> ADP + CMP + H+ in the cytosol. ATP:cytidine 5'-phosphotransferase (EC 2.7.1.48), encoded by WP_038060659.1.
- Cytidine + GTP -> CMP + GDP + H+ in the cytosol. Cytidine kinase (GTP) (EC 2.7.1.48), encoded by WP_038060659.1.
- AMP + H2O -> Adenosine + Phosphate in the cytosol. 5'-nucleotidase (AMP) (EC 3.1.3.5), encoded by WP_038060219.1.
- Adenosine + ATP -> ADP + AMP + H+ in the cytosol. Adenosine kinase (EC 2.7.1.74), encoded by WP_038061207.1 or WP_038063750.1.
- GTP + H2O -> GMP + H+ + Diphosphate in the cytosol. Nucleoside triphosphate pyrophosphorylase (gtp) (EC 3.6.1.8), encoded by WP_082077914.1.
- ATP + H2O -> AMP + H+ + Diphosphate in the cytosol. Nucleoside triphosphate pyrophosphorylase (atp) (EC 3.6.1.8), encoded by WP_082077914.1.
- H+ + Phosphoenolpyruvate + UDP -> Pyruvate + UTP in the cytosol. Pyruvate kinase(2) (EC 2.7.1.40), encoded by WP_038062633.1.
- GDP + H+ + Phosphoenolpyruvate -> GTP + Pyruvate in the cytosol. Pyruvate kinase(3) (EC 2.7.1.40), encoded by WP_038062633.1.
- ADP + Reduced thioredoxin -> DADP + H2O + Oxidized thioredoxin in the cytosol. Ribonucleoside-diphosphate reductase (ADP) (EC 1.17.4.1), encoded by WP_038060772.1 or WP_038064198.1 or WP_038066563.1.
- ATP + DAMP <-> ADP + DADP in the cytosol. Deoxyadenylate kinase (EC 2.7.4.3), encoded by WP_038061207.1 or WP_045245843.1.
- ATP + DADP <-> ADP + DATP in the cytosol. Nucleoside-diphosphate kinase (ATP:dADP) (EC 2.7.4.6), encoded by WP_038062006.1.
- DATP + H+ + H2O -> DITP + Ammonium in the cytosol. DATP amine hydrolysis (spontaneous), spontaneous (no gene).
- DITP + H2O -> DIMP + H+ + Diphosphate in the cytosol. Nucleoside triphosphate pyrophosphorylase (ditp) (EC 3.6.1.66), encoded by WP_038064129.1 or WP_082077914.1.
- DIMP + H2O -> Deoxyinosine + Phosphate in the cytosol. 5'-nucleotidase (dIMP), no gene assigned.
- DATP + H2O -> DAMP + H+ + Diphosphate in the cytosol. Nucleoside triphosphate pyrophosphorylase (datp) (EC 3.6.1.19), encoded by WP_082077914.1.
- DAMP + H2O -> Deoxyadenosine + Phosphate in the cytosol. 5'-nucleotidase (dAMP) (EC 3.1.3.89), encoded by WP_038060219.1.
- GDP + Reduced thioredoxin -> DGDP + H2O + Oxidized thioredoxin in the cytosol. Ribonucleoside-diphosphate reductase (GDP) (EC 1.17.4.1), encoded by WP_038060772.1 or WP_038064198.1 or WP_038066563.1.
- ATP + DGMP <-> ADP + DGDP in the cytosol. Deoxyguanylate kinase (dGMP:ATP) (EC 2.7.4.8), encoded by WP_038062424.1.
- ATP + DGDP <-> ADP + DGTP in the cytosol. Nucleoside-diphosphate kinase (ATP:dGDP) (EC 2.7.4.6), encoded by WP_038062006.1.
- DGTP + H2O -> DGMP + H+ + Diphosphate in the cytosol. Nucleoside triphosphate pyrophosphorylase (dgtp) (EC 3.6.1.19), encoded by WP_082077914.1.
- DGMP + H2O -> Deoxyguanosine + Phosphate in the cytosol. 5'-nucleotidase (dGMP) (EC 3.1.3.89), encoded by WP_038060219.1.
- DGTP + H2O -> Deoxyguanosine + Inorganic triphosphate in the cytosol. Nucleoside triphosphate tripolyhydrolase (EC 3.1.5.1), encoded by WP_038067523.1.
- Reduced thioredoxin + UDP -> DUDP + H2O + Oxidized thioredoxin in the cytosol. Ribonucleoside-diphosphate reductase (UDP) (EC 1.17.4.1), encoded by WP_038060772.1 or WP_038064198.1 or WP_038066563.1.